MapMan bin: Phytohormone action > jasmonic acid > biosynthesis
Species: Oryza alta
Database: MapMan bin assignment (PLAZA 5.0)
Identifier: 11.7.1
Parent bin: Phytohormone action > jasmonic acid
Child terms with annotated genes: Phytohormone action > jasmonic acid > biosynthesis > phospholipase A (DAD1) (1); Phytohormone action > jasmonic acid > biosynthesis > 13-lipoxygenase (LOX) (7); Phytohormone action > jasmonic acid > biosynthesis > allene oxidase synthase (AOS) (7); Phytohormone action > jasmonic acid > biosynthesis > allene oxidase cyclase (AOC) (2); Phytohormone action > jasmonic acid > biosynthesis > oxophytodienoate export protein (JASSY) (2); Phytohormone action > jasmonic acid > biosynthesis > oxophytodienoate reductase (OPR3) (2); Phytohormone action > jasmonic acid > biosynthesis > OPC-8:CoA synthetase (ACS) (1); Phytohormone action > jasmonic acid > biosynthesis > OPC-8:CoA oxidase (ACX1) (3); Phytohormone action > jasmonic acid > biosynthesis > acyl-CoA thioesterase (ACH) (2)

Phytohormone action > jasmonic acid > biosynthesis > phospholipase A (DAD1) (1):
GWHGAZTO010423

Phytohormone action > jasmonic acid > biosynthesis > 13-lipoxygenase (LOX) (7):
GWHGAZTO015431, GWHGAZTO000786, GWHGAZTO049256, GWHGAZTO015435, GWHGAZTO022425, GWHGAZTO095888, GWHGAZTO068714

Phytohormone action > jasmonic acid > biosynthesis > allene oxidase synthase (AOS) (7):
GWHGAZTO001280 GWHGAZTO017202 GWHGAZTO022874 GWHGAZTO026864 GWHGAZTO068911 GWHGAZTO068915 GWHGAZTO076756

Phytohormone action > jasmonic acid > biosynthesis > allene oxidase cyclase (AOC) (2):
GWHGAZTO024828 GWHGAZTO074919

Phytohormone action > jasmonic acid > biosynthesis > oxophytodienoate export protein (JASSY) (2):
GWHGAZTO050836 GWHGAZTO097279

Phytohormone action > jasmonic acid > biosynthesis > oxophytodienoate reductase (OPR3) (2):
- GWHGAZTO048839
- GWHGAZTO095458

Phytohormone action > jasmonic acid > biosynthesis > OPC-8:CoA synthetase (ACS) (1):
- GWHGAZTO021970

Phytohormone action > jasmonic acid > biosynthesis > OPC-8:CoA oxidase (ACX1) (3):
GWHGAZTO085453, GWHGAZTO000124, GWHGAZTO036558

Phytohormone action > jasmonic acid > biosynthesis > acyl-CoA thioesterase (ACH) (2):
- GWHGAZTO030854
- GWHGAZTO080529
